PlantSEED subsystem: Ubiquinone biosynthesis

Organism: Erythranthe guttata. PlantSEED functional roles with their genes and reactions; genes were assigned by protein similarity to curated Arabidopsis enzymes.

Solanesyl diphosphate synthase (EC 2.5.1.85)
  genes: Migut.H02035.1, Migut.M00682.1, Migut.M00683.1, Migut.G00061.1
  Isopentenyldiphosphate + pendp => PPi + all-trans-Hexaprenyl diphosphate
  Isopentenyldiphosphate + Geranylgeranyl diphosphate => PPi + pendp
  Isopentenyldiphosphate + Solanesyl diphosphate => PPi + all trans Decaprenyl diphosphate
  Isopentenyldiphosphate + Farnesylfarnesylgeraniol => PPi + Solanesyl diphosphate
  Isopentenyldiphosphate + Farnesyldiphosphate => PPi + Geranylgeranyl diphosphate
  Isopentenyldiphosphate + all-trans-Heptaprenyl diphosphate => PPi + Farnesylfarnesylgeraniol
  Isopentenyldiphosphate + all-trans-Hexaprenyl diphosphate => PPi + all-trans-Heptaprenyl diphosphate
4-hydroxybenzoate polyprenyltransferase (EC 2.5.1.39)
  genes: Migut.I00018.1, Migut.N01582.1, Migut.H00604.1
  4-Hydroxybenzoate + Solanesyl diphosphate => PPi + Nonaprenyl-4-hydroxybenzoate
Ubiquinone biosynthesis monooxygenase COQ6 (EC 1.14.13.-), required for C5-hydroxylation step
  genes: Migut.G00632.1
  NADPH + O2 + H+ + Nonaprenyl-4-hydroxybenzoate => H2O + NADP + 3,4-dihydroxy-5-all-trans-nonaprenylbenzoate
3,4-dihydroxy-5-polyprenylbenzoate methyltransferase (EC 2.1.1.114)
  genes: Migut.M00217.1
  S-Adenosyl-L-methionine + 3,4-dihydroxy-5-all-trans-nonaprenylbenzoate <=> S-Adenosyl-homocysteine + H+ + 3-(3,7,11,15,19,23-nonamethyltetracosa-2,6,10,14,18,22-hexaenyl) -4-hydroxy-5-methoxy-benzoic acid
Ubiquinone/menaquinone biosynthesis methyltransferase UbiE (EC 2.1.1.-)
  genes: Migut.L01902.1
  S-Adenosyl-L-methionine + 2-methoxy-6-all trans-nonaprenyl-2-methoxy-1,4-benzoquinol <=> S-Adenosyl-homocysteine + H+ + 2-nonaprenyl-3-methyl-6-methoxy-1,4-benzoquinol
3-demethylubiquinol 3-O-methyltransferase (EC 2.1.1.64)
  genes: Migut.M00217.1
  S-Adenosyl-L-methionine + 3-demethylubiquinol-9 <=> S-Adenosyl-homocysteine + H+ + ubiquinol(9)

Class: Cofactors

MetaCyc pathways covered: ubiquinol-9 biosynthesis (eukaryotic)